UDP-alpha-D-glucuronate biosynthesis in Streptomonospora alba

Class: Nucleotide-sugar biosynthesis. Proteins placed by automatic annotation (unreviewed entries).

Sub-pathway: UDP-alpha-D-glucuronate from UDP-alpha-D-glucose
Step 1 of 1: UDP-glucose 6-dehydrogenase (EC 1.1.1.22). Genes: LP52_21540 (A0A0C2JDM9)
  UDP-alpha-D-glucose + 2 NAD(+) + H2O = UDP-alpha-D-glucuronate + 2 NADH + 3 H(+) [RHEA:23596]
